Pathway: Fatty acid degradation - Dechloromonas sp. HYN0024
KEGG pathway dey00071
Organism: Dechloromonas sp. HYN0024 (Prokaryotes > Bacteria > Betaproteobacteria > Dechloromonas)
Genes are placed on KEGG's reference pathway by orthology. The organism may not use every step.
Class: Metabolism > Lipid metabolism

beta-Oxidation (module M00087, complete in this genome)
Step 1: Palmitoyl-CoA => trans-Hexadec-2-enoyl-CoA. Palmitoyl-CoA + FAD <=> trans-Hexadec-2-enoyl-CoA + FADH2 (R01279, EC 1.3.99.-). Catalysed by acyl-CoA dehydrogenase: HYN24_05780.
Step 2: trans-Hexadec-2-enoyl-CoA <=> (S)-3-Hydroxyhexadecanoyl-CoA. (S)-3-Hydroxyhexadecanoyl-CoA <=> trans-Hexadec-2-enoyl-CoA + H2O (R04738, EC 4.2.1.17). Catalysed by enoyl-CoA hydratase: HYN24_00885; 3-hydroxyacyl-CoA dehydrogenase / enoyl-CoA hydratase / 3-hydroxybutyryl-CoA epimerase: HYN24_05790.
Step 3: (S)-3-Hydroxyhexadecanoyl-CoA <=> 3-Oxopalmitoyl-CoA. (S)-3-Hydroxyhexadecanoyl-CoA + NAD+ <=> 3-Oxopalmitoyl-CoA + NADH + H+ (R04737, EC 1.1.1.35). Catalysed by 3-hydroxyacyl-CoA dehydrogenase / enoyl-CoA hydratase / 3-hydroxybutyryl-CoA epimerase: HYN24_05790; 3-hydroxyacyl-CoA dehydrogenase: HYN24_05800.
Step 4: 3-Oxopalmitoyl-CoA <=> Tetradecanoyl-CoA + Acetyl-CoA. Tetradecanoyl-CoA + Acetyl-CoA <=> CoA + 3-Oxopalmitoyl-CoA (R03991, EC 2.3.1.16). Catalysed by acetyl-CoA acyltransferase: HYN24_05805.
Step 5: Tetradecanoyl-CoA => trans-Tetradec-2-enoyl-CoA. Tetradecanoyl-CoA + FAD <=> trans-Tetradec-2-enoyl-CoA + FADH2 (R03990, EC 1.3.99.-). Catalysed by acyl-CoA dehydrogenase: HYN24_05780.
Step 6: trans-Tetradec-2-enoyl-CoA <=> (S)-3-Hydroxytetradecanoyl-CoA. (S)-3-Hydroxytetradecanoyl-CoA <=> trans-Tetradec-2-enoyl-CoA + H2O (R04740, EC 4.2.1.17). Catalysed by enoyl-CoA hydratase: HYN24_00885; 3-hydroxyacyl-CoA dehydrogenase / enoyl-CoA hydratase / 3-hydroxybutyryl-CoA epimerase: HYN24_05790.
Step 7: (S)-3-Hydroxytetradecanoyl-CoA <=> 3-Oxotetradecanoyl-CoA. (S)-3-Hydroxytetradecanoyl-CoA + NAD+ <=> 3-Oxotetradecanoyl-CoA + NADH (R04739, EC 1.1.1.35). Catalysed by 3-hydroxyacyl-CoA dehydrogenase / enoyl-CoA hydratase / 3-hydroxybutyryl-CoA epimerase: HYN24_05790; 3-hydroxyacyl-CoA dehydrogenase: HYN24_05800.
Step 8: 3-Oxotetradecanoyl-CoA <=> Lauroyl-CoA + Acetyl-CoA. Lauroyl-CoA + Acetyl-CoA <=> CoA + 3-Oxotetradecanoyl-CoA (R03858, EC 2.3.1.16). Catalysed by acetyl-CoA acyltransferase: HYN24_05805.
Step 9: Lauroyl-CoA => 2-trans-Dodecenoyl-CoA. Lauroyl-CoA + FAD <=> 2-trans-Dodecenoyl-CoA + FADH2 (R03857, EC 1.3.99.-). Catalysed by acyl-CoA dehydrogenase: HYN24_05780.
Step 10: 2-trans-Dodecenoyl-CoA <=> (S)-3-Hydroxydodecanoyl-CoA. (S)-3-Hydroxydodecanoyl-CoA <=> 2-trans-Dodecenoyl-CoA + H2O (R04170, EC 4.2.1.17). Catalysed by enoyl-CoA hydratase: HYN24_00885; 3-hydroxyacyl-CoA dehydrogenase / enoyl-CoA hydratase / 3-hydroxybutyryl-CoA epimerase: HYN24_05790.
Step 11: (S)-3-Hydroxydodecanoyl-CoA <=> 3-Oxododecanoyl-CoA. (S)-3-Hydroxydodecanoyl-CoA + NAD+ <=> 3-Oxododecanoyl-CoA + NADH + H+ (R04741, EC 1.1.1.35). Catalysed by 3-hydroxyacyl-CoA dehydrogenase / enoyl-CoA hydratase / 3-hydroxybutyryl-CoA epimerase: HYN24_05790; 3-hydroxyacyl-CoA dehydrogenase: HYN24_05800.
Step 12: 3-Oxododecanoyl-CoA <=> Decanoyl-CoA + Acetyl-CoA. Decanoyl-CoA + Acetyl-CoA <=> CoA + 3-Oxododecanoyl-CoA (R04742, EC 2.3.1.16). Catalysed by acetyl-CoA acyltransferase: HYN24_05805.
Step 13: Decanoyl-CoA => trans-Dec-2-enoyl-CoA. Decanoyl-CoA + FAD <=> trans-Dec-2-enoyl-CoA + FADH2 (R04754, EC 1.3.99.-). Catalysed by acyl-CoA dehydrogenase: HYN24_05780.
Step 14: trans-Dec-2-enoyl-CoA <=> (S)-Hydroxydecanoyl-CoA. (S)-Hydroxydecanoyl-CoA <=> trans-Dec-2-enoyl-CoA + H2O (R04744, EC 4.2.1.17). Catalysed by enoyl-CoA hydratase: HYN24_00885; 3-hydroxyacyl-CoA dehydrogenase / enoyl-CoA hydratase / 3-hydroxybutyryl-CoA epimerase: HYN24_05790.
Step 15: (S)-Hydroxydecanoyl-CoA <=> 3-Oxodecanoyl-CoA. (S)-Hydroxydecanoyl-CoA + NAD+ <=> 3-Oxodecanoyl-CoA + NADH + H+ (R04743, EC 1.1.1.35). Catalysed by 3-hydroxyacyl-CoA dehydrogenase: HYN24_05800.
Step 16: 3-Oxodecanoyl-CoA <=> Octanoyl-CoA + Acetyl-CoA. Octanoyl-CoA + Acetyl-CoA <=> CoA + 3-Oxodecanoyl-CoA (R03778, EC 2.3.1.16). Catalysed by acetyl-CoA acyltransferase: HYN24_05805.
Step 17: Octanoyl-CoA => trans-Oct-2-enoyl-CoA. Octanoyl-CoA + FAD <=> trans-Oct-2-enoyl-CoA + FADH2 (R03777, EC 1.3.99.-). Catalysed by acyl-CoA dehydrogenase: HYN24_05780.
Step 18: trans-Oct-2-enoyl-CoA <=> (S)-3-Hydroxyoctanoyl-CoA. (S)-3-Hydroxyoctanoyl-CoA <=> trans-Oct-2-enoyl-CoA + H2O (R04746, EC 4.2.1.17). Catalysed by enoyl-CoA hydratase: HYN24_00885; 3-hydroxyacyl-CoA dehydrogenase / enoyl-CoA hydratase / 3-hydroxybutyryl-CoA epimerase: HYN24_05790.
Step 19: (S)-3-Hydroxyoctanoyl-CoA <=> 3-Oxooctanoyl-CoA. (S)-3-Hydroxyoctanoyl-CoA + NAD+ <=> 3-Oxooctanoyl-CoA + NADH + H+ (R04745, EC 1.1.1.35). Catalysed by 3-hydroxyacyl-CoA dehydrogenase / enoyl-CoA hydratase / 3-hydroxybutyryl-CoA epimerase: HYN24_05790; 3-hydroxyacyl-CoA dehydrogenase: HYN24_05800.
Step 20: 3-Oxooctanoyl-CoA <=> Hexanoyl-CoA + Acetyl-CoA. Hexanoyl-CoA + Acetyl-CoA <=> CoA + 3-Oxooctanoyl-CoA (R04747, EC 2.3.1.16). Catalysed by acetyl-CoA acyltransferase: HYN24_05805.
Step 21: Hexanoyl-CoA => trans-Hex-2-enoyl-CoA. Hexanoyl-CoA + FAD <=> trans-Hex-2-enoyl-CoA + FADH2 (R04751, EC 1.3.8.1, 1.3.99.-). Catalysed by butyryl-CoA dehydrogenase: HYN24_00505; acyl-CoA dehydrogenase: HYN24_05780.
Step 22: trans-Hex-2-enoyl-CoA <=> (S)-Hydroxyhexanoyl-CoA. (S)-Hydroxyhexanoyl-CoA <=> trans-Hex-2-enoyl-CoA + H2O (R04749, EC 4.2.1.17). Catalysed by enoyl-CoA hydratase: HYN24_00885; 3-hydroxyacyl-CoA dehydrogenase / enoyl-CoA hydratase / 3-hydroxybutyryl-CoA epimerase: HYN24_05790.
Step 23: (S)-Hydroxyhexanoyl-CoA <=> 3-Oxohexanoyl-CoA. (S)-Hydroxyhexanoyl-CoA + NAD+ <=> 3-Oxohexanoyl-CoA + NADH + H+ (R04748, EC 1.1.1.35). Catalysed by 3-hydroxyacyl-CoA dehydrogenase / enoyl-CoA hydratase / 3-hydroxybutyryl-CoA epimerase: HYN24_05790; 3-hydroxyacyl-CoA dehydrogenase: HYN24_05800.
Step 24: 3-Oxohexanoyl-CoA <=> Butanoyl-CoA + Acetyl-CoA. Acetyl-CoA + Butanoyl-CoA <=> CoA + 3-Oxohexanoyl-CoA (R01177, EC 2.3.1.16, 2.3.1.9). Catalysed by acetyl-CoA C-acetyltransferase: HYN24_00515, HYN24_03070, HYN24_04975, HYN24_05785; acetyl-CoA acyltransferase: HYN24_05805.
Step 25: Butanoyl-CoA => Crotonoyl-CoA. Butanoyl-CoA + FAD <=> FADH2 + Crotonoyl-CoA (R01175, EC 1.3.8.1, 1.3.99.-). Catalysed by butyryl-CoA dehydrogenase: HYN24_00505; acyl-CoA dehydrogenase: HYN24_05780.
Step 26: Crotonoyl-CoA <=> (S)-3-Hydroxybutanoyl-CoA. (S)-3-Hydroxybutanoyl-CoA <=> Crotonoyl-CoA + H2O (R03026, EC 4.2.1.17). Catalysed by enoyl-CoA hydratase: HYN24_00885; 3-hydroxyacyl-CoA dehydrogenase / enoyl-CoA hydratase / 3-hydroxybutyryl-CoA epimerase: HYN24_05790.
Step 27: (S)-3-Hydroxybutanoyl-CoA <=> Acetoacetyl-CoA. (S)-3-Hydroxybutanoyl-CoA + NAD+ <=> Acetoacetyl-CoA + NADH + H+ (R01975, EC 1.1.1.35). Catalysed by 3-hydroxyacyl-CoA dehydrogenase / enoyl-CoA hydratase / 3-hydroxybutyryl-CoA epimerase: HYN24_05790; 3-hydroxyacyl-CoA dehydrogenase: HYN24_05800.
Step 28: Acetoacetyl-CoA <=> Acetyl-CoA. 2 Acetyl-CoA <=> CoA + Acetoacetyl-CoA (R00238, EC 2.3.1.16, 2.3.1.9). Catalysed by acetyl-CoA C-acetyltransferase: HYN24_00515, HYN24_03070, HYN24_04975, HYN24_05785; acetyl-CoA acyltransferase: HYN24_05805.

Further reactions
* Hexadecanoic acid <=> Palmitoyl-CoA. ATP + Hexadecanoic acid + CoA <=> AMP + Palmitoyl-CoA + Diphosphate (R01280, EC 6.2.1.3). Catalysed by long-chain-fatty-acid---CoA ligase: HYN24_01275, HYN24_03075, HYN24_05820.
* (S)-3-Hydroxybutanoyl-CoA <=> (R)-3-Hydroxybutanoyl-CoA (R03276, EC 5.1.2.3). Catalysed by 3-hydroxyacyl-CoA dehydrogenase / enoyl-CoA hydratase / 3-hydroxybutyryl-CoA epimerase: HYN24_05790.
* Glutaryl-CoA => Crotonoyl-CoA. Glutaryl-CoA + FAD <=> FADH2 + Crotonoyl-CoA + CO2 (R02487, EC 1.3.8.6). Catalysed by glutaryl-CoA dehydrogenase: HYN24_02290.

Modules complete in this genome
* beta-Oxidation, acyl-CoA synthesis (M00086)
* beta-Oxidation (M00087)
